# NEGR1
Organism: Canis lupus familiaris

Receptors in cell-cell communication lists:
NEGR1: listed by ConnectomeDB2025; inferred from the human pair; PMID 30956130